MapMan bin: Cell wall organisation > cellulose > cellulose synthase complex (CSC) > microtubule-dependent CSC insertion > regulatory protein (CSI)
Species: Coffea canephora
Database: MapMan bin assignment (PLAZA 5.0)
Identifier: 21.1.1.4.2
Parent bin: Cell wall organisation > cellulose > cellulose synthase complex (CSC) > microtubule-dependent CSC insertion

Genes assigned to this bin (2):
- Cc07_g15660
- Cc10_g12190
